Lipoprotein biosynthesis (signal peptide cleavage) in Pseudohalioglobus sediminis

Class: Protein modification. Proteins placed by automatic annotation (unreviewed entries).

Other members. Genes: lspA (F0M18_17755, A0A5B0WPH1)
